# DNA damage response > homologous recombination repair (HR) > Smc5-Smc6 complex > NSE5-NSE6 subcomplex > component NSE5

Organism: Chara braunii
Source: MapMan bin assignment (PLAZA 5.0)

Genes assigned to this bin (1):
- CBR_g12009

Identifier: 14.3.6.3.1
Parent bin: DNA damage response > homologous recombination repair (HR) > Smc5-Smc6 complex > NSE5-NSE6 subcomplex
